L-isoleucine biosynthesis in Stenotrophomonas acidaminiphila

Class: Amino-acid biosynthesis. Proteins placed by automatic annotation (unreviewed entries).

Sub-pathway: L-isoleucine from 2-oxobutanoate
Step 1 of 4: acetolactate synthase (EC 2.2.1.6). Genes: ilvG (AOT14_29060, A0A0S1B2Q6)
  2 pyruvate + H(+) = (2S)-2-acetolactate + CO2 [RHEA:25249]
Step 2 of 4: ketol-acid reductoisomerase (NADP(+)) (EC 1.1.1.86); ketol-acid reductoisomerase [NAD(P)(+)] (EC 1.1.1.383). Genes: ilvC (AOT14_29050, A0A0R0DTQ4)
  (2R)-2,3-dihydroxy-3-methylbutanoate + NADP(+) = (2S)-2-acetolactate + NADPH + H(+) [RHEA:22068]
  (2R,3R)-2,3-dihydroxy-3-methylpentanoate + NADP(+) = (S)-2-ethyl-2-hydroxy-3-oxobutanoate + NADPH + H(+) [RHEA:13493]
Step 3 of 4: dihydroxy-acid dehydratase (EC 4.2.1.9). Genes: ilvD (AOT14_04440, A0A0S1AVS1)
  (2R)-2,3-dihydroxy-3-methylbutanoate = 3-methyl-2-oxobutanoate + H2O [RHEA:24809]
  (2R,3R)-2,3-dihydroxy-3-methylpentanoate = (S)-3-methyl-2-oxopentanoate + H2O [RHEA:27694]
Step 4 of 4: branched-chain-amino-acid transaminase (EC 2.6.1.42). Genes: ilvE (AOT14_08120, A0A0R0DSQ5)
  L-valine + 2-oxoglutarate = 3-methyl-2-oxobutanoate + L-glutamate [RHEA:24813]
  L-isoleucine + 2-oxoglutarate = (S)-3-methyl-2-oxopentanoate + L-glutamate [RHEA:24801]
  L-leucine + 2-oxoglutarate = 4-methyl-2-oxopentanoate + L-glutamate [RHEA:18321]
